One subsystem of KBase model GCF_000953015.1, a genome-scale metabolic model of Candidatus Methylopumilus turicensis: 8 reactions and 5 genes.
The model file names no subsystems; reactions are grouped by the subsystem or pathway that their identifiers have in BiGG, VMH, KEGG or MetaCyc, so a group may be only a fragment of its pathway.

1. rxn03012, EC 3.5.99.-
   L-2-Amino-6-oxopimelate -> H2O + H+ + tetrahydrodipicolinate  (cytosol)

2. Succinyl-CoA:2,3,4,5-tetrahydropyridine-2,6-dicarboxylate N-succinyltransferase, EC 2.3.1.117
   CoA + N-Succinyl-L-2-amino-6-oxopimelate -> H2O + Succinyl-CoA + tetrahydrodipicolinate  (cytosol)
   Genes: BN1209_RS03230

3. N-Succinyl-LL-2,6-diaminoheptanedioate amidohydrolase, EC 3.5.1.18
   H2O + N-Succinyl-L-2,6-diaminopimelate <-> Succinate + LL-2,6-Diaminopimelate  (cytosol)
   Genes: BN1209_RS03220

4. LL-2,6-Diaminoheptanedioate 2-epimerase, EC 5.1.1.7
   LL-2,6-Diaminopimelate <-> meso-2,6-Diaminopimelate  (cytosol)
   Genes: BN1209_RS00510

5. UDP-N-acetylmuramoyl-L-alanyl-D-glutamate:(L)-meso-2,6-diaminoheptanedioate gamma-ligase (ADP-forming), EC 6.3.2.13
   ATP + meso-2,6-Diaminopimelate + UDP-N-acetylmuramoyl-L-alanyl-D-glutamate -> ADP + Phosphate + H+ + UDP-N-acetylmuramoyl-L-alanyl-D-gamma-glutamyl-meso-2-6-diaminopimelate  (cytosol)
   Genes: BN1209_RS07620

6. UDP-N-acetylmuramoyl-L-alanyl-D-glutamyl-meso-2,6-diaminoheptanedioate:D-alanyl-D-alanine ligase(ADP-forming), EC 6.3.2.10, 6.3.2.15
   ATP + Ala-Ala + UDP-N-acetylmuramoyl-L-alanyl-D-gamma-glutamyl-meso-2-6-diaminopimelate -> ADP + Phosphate + H+ + UDP-N-acetylmuramoyl-L-alanyl-D-glutamyl-6-carboxy-L-lysyl-D-alanyl- D-alanine  (cytosol)

7. meso-2,6-diaminoheptanedioate carboxy-lyase (L-lysine-forming), EC 4.1.1.20
   H+ + meso-2,6-Diaminopimelate -> CO2 + L-Lysine  (cytosol)
   Genes: BN1209_RS08365

8. 2,3,4,5-Tetrahydrodipicolinate:NADP+ oxidoreductase, EC 1.3.1.26
   NADPH + H+ + Dihydrodipicolinate -> NADP + tetrahydrodipicolinate  (cytosol)

Subsystem: Lysine biosynthesis